FGD6: predicted functional interactions
Reactome functional interaction network. Organism: Homo sapiens.

- FGD6 has a predicted functional interaction (classifier score) with FGD4 (0.91).